Organism: Lentzea alba. Proteins placed by automatic annotation (unreviewed entries).

Sub-pathway: (S)-dihydroorotate from bicarbonate
Step 1 of 3: carbamoyl-phosphate synthase (glutamine-hydrolyzing) (EC 6.3.5.5); glutaminase (EC 3.5.1.2). Genes: carA (G7043_17655, A0A7C9VZU0)
  hydrogencarbonate + L-glutamine + 2 ATP + H2O = carbamoyl phosphate + L-glutamate + 2 ADP + phosphate + 2 H(+) [RHEA:18633]
  L-glutamine + H2O = L-glutamate + NH4(+) [RHEA:15889]
Step 1 of 3: carbamoyl-phosphate synthase (glutamine-hydrolyzing) (EC 6.3.5.5); carbamoyl-phosphate synthase (ammonia) (EC 6.3.4.16). Genes: carB (G7043_17660, A0A7C9VZX1)
  hydrogencarbonate + L-glutamine + 2 ATP + H2O = carbamoyl phosphate + L-glutamate + 2 ADP + phosphate + 2 H(+) [RHEA:18633]
  hydrogencarbonate + NH4(+) + 2 ATP = carbamoyl phosphate + 2 ADP + phosphate + 2 H(+) [RHEA:18029]
Step 2 of 3: aspartate carbamoyltransferase (EC 2.1.3.2). Genes: pyrB (G7043_17640, A0A7C9VTY5)
  carbamoyl phosphate + L-aspartate = N-carbamoyl-L-aspartate + phosphate + H(+) [RHEA:20013]
Step 3 of 3: dihydroorotase (EC 3.5.2.3). Genes: pyrC (G7043_17645, A0A7C9VY67)
  (S)-dihydroorotate + H2O = N-carbamoyl-L-aspartate + H(+) [RHEA:24296]

Sub-pathway: orotate from (S)-dihydroorotate (quinone route)
Step 1 of 1: dihydroorotate dehydrogenase (quinone) (EC 1.3.5.2). Genes: pyrD (G7043_00960, A0A7C9VJN7)
  (S)-dihydroorotate + a quinone = orotate + a quinol [RHEA:30187]

Sub-pathway: UMP from orotate
Step 1 of 2: orotate phosphoribosyltransferase (EC 2.4.2.10). Genes: pyrE (G7043_24170, A0A7C9RS60)
  orotidine 5'-phosphate + diphosphate = orotate + 5-phospho-alpha-D-ribose 1-diphosphate [RHEA:10380]
Step 2 of 2: orotidine-5'-phosphate decarboxylase (EC 4.1.1.23). Genes: pyrF (G7043_17665, A0A7C9VWD1)
  orotidine 5'-phosphate + H(+) = UMP + CO2 [RHEA:11596]

Pathway: UMP biosynthesis via de novo pathway (pyrimidine metabolism) in Lentzea alba.
